Organism: Peptoniphilus faecalis. Proteins placed by automatic annotation (unreviewed entries).

Sub-pathway: isopentenyl diphosphate from 1-deoxy-D-xylulose 5-phosphate
Step 2 of 6: 2-C-methyl-D-erythritol 4-phosphate cytidylyltransferase (EC 2.7.7.60). Genes: ispD (BIV18_01280, A0A1U7LXW9)
  2-C-methyl-D-erythritol 4-phosphate + CTP + H(+) = 4-CDP-2-C-methyl-D-erythritol + diphosphate [RHEA:13429]
Step 3 of 6: 4-(cytidine 5'-diphospho)-2-C-methyl-D-erythritol kinase (EC 2.7.1.148). Genes: ispE (BIV18_04215, A0A1U7LZE1)
  4-CDP-2-C-methyl-D-erythritol + ATP = 4-CDP-2-C-methyl-D-erythritol 2-phosphate + ADP + H(+) [RHEA:18437]
Step 4 of 6: 2-C-methyl-D-erythritol 2,4-cyclodiphosphate synthase (EC 4.6.1.12). Genes: ispF (BIV18_01275, A0A1U7LXW6)
  4-CDP-2-C-methyl-D-erythritol 2-phosphate = 2-C-methyl-D-erythritol 2,4-cyclic diphosphate + CMP [RHEA:23864]
Step 5 of 6: (E)-4-hydroxy-3-methylbut-2-enyl-diphosphate synthase (flavodoxin) (EC 1.17.7.3). Genes: ispG (BIV18_02820, A0A1U7M267)
  (2E)-4-hydroxy-3-methylbut-2-enyl diphosphate + oxidized [flavodoxin] + H2O + 2 H(+) = 2-C-methyl-D-erythritol 2,4-cyclic diphosphate + reduced [flavodoxin] [RHEA:43604]
Step 6 of 6: 4-hydroxy-3-methylbut-2-enyl diphosphate reductase (EC 1.17.7.4). Genes: ispH (BIV18_09135, A0A1U7M1W0)
  dimethylallyl diphosphate + 2 oxidized [2Fe-2S]-[ferredoxin] + H2O = (2E)-4-hydroxy-3-methylbut-2-enyl diphosphate + 2 reduced [2Fe-2S]-[ferredoxin] + 2 H(+) [RHEA:24825]
  isopentenyl diphosphate + 2 oxidized [2Fe-2S]-[ferredoxin] + H2O = (2E)-4-hydroxy-3-methylbut-2-enyl diphosphate + 2 reduced [2Fe-2S]-[ferredoxin] + 2 H(+) [RHEA:24488]

Pathway: isopentenyl diphosphate biosynthesis via DXP pathway (isoprenoid biosynthesis) in Peptoniphilus faecalis.
